Organism: Naja naja. Proteins placed by automatic annotation (unreviewed entries).

Sub-pathway: protoheme from protoporphyrin-IX
Step 1 of 1: protoporphyrin ferrochelatase (EC 4.98.1.1). Genes: FECH (A0A8C6XEG5)
  heme b + 2 H(+) = protoporphyrin IX + Fe(2+) [RHEA:22584]

Pathway: protoheme biosynthesis (porphyrin-containing compound metabolism) in Naja naja.
